# Histidine metabolism - Porphyromonas cangingivalis
KEGG pathway pcag00340
Organism: Porphyromonas cangingivalis (Prokaryotes > Bacteria > Bacteroidota > Porphyromonas)
Genes are placed on KEGG's reference pathway by orthology. The organism may not use every step.
Class: Metabolism > Amino acid metabolism

[Histidine degradation, histidine => N-formiminoglutamate => glutamate (module M00045, complete in this genome)]
1) L-Histidine => Urocanate. L-Histidine <=> Urocanate + Ammonia (R01168, EC 4.3.1.3). Catalysed by histidine ammonia-lyase: hutH (NCTC12856_00368).
2) Urocanate => 4-Imidazolone-5-propanoate. 4-Imidazolone-5-propanoate <=> Urocanate + H2O (R02914, EC 4.2.1.49). Catalysed by urocanate hydratase: hutU (NCTC12856_00372).
3) 4-Imidazolone-5-propanoate => N-Formimino-L-glutamate. 4-Imidazolone-5-propanoate + H2O <=> N-Formimino-L-glutamate (R02288, EC 3.5.2.7). Catalysed by imidazolonepropionase: hutI (NCTC12856_00370).
4) N-Formimino-L-glutamate => N-Formyl-L-glutamate. Reaction R02286. No gene is listed for this step.
5) N-Formyl-L-glutamate => L-Glutamate. Reaction R00525. No gene is listed for this step.
Alternative to steps 4-5: N-Formimino-L-glutamate <=> L-Glutamate. 5-Formiminotetrahydrofolate + L-Glutamate <=> Tetrahydrofolate + N-Formimino-L-glutamate (R02287, EC 2.1.2.5). Catalysed by glutamate formiminotransferase / 5-formyltetrahydrofolate cyclo-ligase: NCTC12856_00371.

[Further reactions]
Phosphoribosyl-AMP => 5-(5-Phospho-D-ribosylaminoformimino)-1-(5-phosphoribosyl)-imidazole-4-carboxamide. Phosphoribosyl-AMP + H2O <=> 5-(5-Phospho-D-ribosylaminoformimino)-1-(5-phosphoribosyl)-imidazole-4-carboxamide (R04037, EC 3.5.4.19). Catalysed by phosphoribosyl-AMP cyclohydrolase: NCTC12856_01138.

[Modules complete in this genome]
Histidine degradation, histidine => N-formiminoglutamate => glutamate (M00045)
